A KEGG organism pathway
Organism: Lagenorhynchus albirostris (white-beaked dolphin) (Eukaryotes > Animals > Mammals > Artiodactyla)
The steps and any description are KEGG's general ones. This genome's genes are matched to them by orthology.

## Interactions and regulation (reference wiring, genes placed by orthology)
  Key: -> activation, -| inhibition, => induced expression, =| repressed expression, --- binding, -+- dissociation, ..> indirect effect, -/- lost interaction, ... state change.
  the complex of IGF1R + INS -> IRS1 group (IRS1, IRS2, IRS4, 132504817 [IRS3])
  the complex of IGF1R + INS -> HRAS group (HRAS, KRAS, NRAS, MRAS, RRAS, RRAS2, 132518481 [HRAS]) (indirect effect)
  IRS1 group -> PIK3CD group (PIK3CD, PIK3CB, PIK3CA, PIK3R3, PIK3R1, PIK3R2)
  PIK3CD group -> Phosphatidylinositol-3,4,5-trisphosphate (phosphorylation)
  Phosphatidylinositol-3,4,5-trisphosphate -> PDPK1
  PDPK1 -> AKT3/AKT2/AKT1 (phosphorylation)
  AKT3/AKT2/AKT1 -| the complex of TSC2 + TSC1 (phosphorylation)
  the complex of TSC2 + TSC1 -| RHEB/132527839 [RHEB]
  RHEB/132527839 [RHEB] -> the complex of RPTOR + DEPTOR + MTOR + AKT1S1 + MLST8
  the complex of RPTOR + DEPTOR + MTOR + AKT1S1 + MLST8 -> IGBP1; RPS6KB1/RPS6KB2
  the complex of RPTOR + DEPTOR + MTOR + AKT1S1 + MLST8 -| ULK1/ULK2; ATG13 (phosphorylation)
  RPS6KB1/RPS6KB2 -| IRS1 group (indirect effect)
  IGBP1 -> PPP2CB/PPP2CA
  PPP2CB/PPP2CA -| ULK1/ULK2 (dephosphorylation)
  ULK1/ULK2 -> ATG2A/ATG2B; RB1CC1; ATG13; BECN1/BECN2; SMCR8 (phosphorylation)
  ULK1/ULK2 -> ATG14
  ULK1/ULK2 --- ATG101
  ATG13 -> ATG9A/ATG9B; ATG14; VMP1
  ATG13 --- RB1CC1; ATG101
  RB1CC1 -> ATG16L1/ATG16L2
  VMP1 -> BECN1/BECN2
  BECN1/BECN2 -> NRBF2/132508816 [NRBF2]; PIK3C3
  NRBF2/132508816 [NRBF2] -> PIK3C3
  PIK3C3 -> 1-Phosphatidyl-D-myo-inositol (phosphorylation)
  ATG14 -> NRBF2/132508816 [NRBF2]
  ATG14 --- BECN1/BECN2
  ATG2A/ATG2B --- WIPI2 group (WIPI2, WIPI1, WDR45B, WDR45)
  WIPI2 group -> ATG16L1/ATG16L2
  HRAS group -> PDPK1 (indirect effect)
  HRAS group -> RAF1
  RAF1 -> MAP2K1/MAP2K2 (phosphorylation)
  MAP2K1/MAP2K2 -> MAPK3/MAPK1 (phosphorylation)
  MAPK3/MAPK1 -> the complex of TSC2 + TSC1 (phosphorylation)
  PTEN -| Phosphatidylinositol-3,4,5-trisphosphate (dephosphorylation)
  DEPTOR -| MTOR
  the complex of TBK1 + TANK -> SMCR8 (phosphorylation)
  the complex of C9orf72 + WDR41 + SMCR8 -> RAB8A/RAB39B
  RAB8A/RAB39B --- GDP
  RAB8A/RAB39B --- GTP
  RAB8A/RAB39B -> SQSTM1
  RAB1A -> C9orf72
  C9orf72 --- ULK1/ULK2; ATG13; RB1CC1
  HIF1A -> DDIT4; BNIP3 (indirect effect)
  BNIP3 -| RHEB/132527839 [RHEB]; the complex of BCL2 + BCL2L1
  the complex of BCL2 + BCL2L1 -| BECN1/BECN2
  DDIT4 -> the complex of TSC2 + TSC1
  PRKCD -> MAPK8/MAPK9/MAPK10
  MAPK8/MAPK9/MAPK10 -| the complex of BCL2 + BCL2L1 (phosphorylation)
  the complex of RRAGB/RRAGA + RRAGC/RRAGD -> the complex of RPTOR + DEPTOR + MTOR + AKT1S1 + MLST8
  MLST8 --- MTOR
  STK11 -> PRKAA2/PRKAA1 (phosphorylation)
  PRKAA2/PRKAA1 -> the complex of TSC2 + TSC1 (phosphorylation)
  PRKAA2/PRKAA1 -| RPTOR (phosphorylation)
  RPTOR --- MTOR
  CAMKK2 -> PRKAA2/PRKAA1 (phosphorylation)
  MAP3K7 -> PRKAA2/PRKAA1 (phosphorylation)
  PRKACB/PRKACA -| PRKAA2/PRKAA1; ULK1/ULK2; ATG13; GABARAPL2 group (GABARAPL2, GABARAP, GABARAPL1, MAP1LC3A, MAP1LC3B, MAP1LC3C) (phosphorylation)
  PRKACB/PRKACA -> AKT1S1 (phosphorylation)
  AKT1S1 -| MTOR; RPTOR
  ITPR1 -| BECN1/BECN2
  TRAF6 -> ULK1/ULK2 (ubiquitination)
  TP53INP2 -> VMP1; GABARAPL2 group
  STX17 -> ATG14
  SUPT20H/132513985 [SUPT20H] -> ATG9A/ATG9B
  SH3GLB1 -> UVRAG; ATG9A/ATG9B
  UVRAG -| ATG14 (indirect effect)
  UVRAG -> RUBCN; BECN1/BECN2
  RUBCN -| PIK3C3 (indirect effect)
  ERN1 -> MAPK8/MAPK9/MAPK10 (indirect effect)
  EIF2AK3 phosphorylates EIF2S1
  EIF2AK4 phosphorylates EIF2S1
  DAPK3/DAPK2/DAPK1 -> BECN1/BECN2 (phosphorylation)
  BAD -| the complex of BCL2 + BCL2L1
  132511093 [HMGB1]/132520639 [HMGB1] -> BECN1/BECN2
  PIK3R4 -> PIK3C3
  MTMR3/MTMR4 -| 1-Phosphatidyl-1D-myo-inositol 3-phosphate (dephosphorylation)
  1-Phosphatidyl-1D-myo-inositol 3-phosphate -> WIPI2 group; ZFYVE1/132520361 [ZFYVE1]
  MTMR14 -| 1-Phosphatidyl-1D-myo-inositol 3-phosphate (dephosphorylation)
  ATG7 -> GABARAPL2 group
  ATG16L1/ATG16L2 --- ATG5
  RAB33B -> ATG16L1/ATG16L2
  the complex of ATG5 + ATG16L1/ATG16L2 -> ATG3
  the complex of ATG5 + ATG16L1/ATG16L2 -> GABARAPL2 group (indirect effect)
  ATG3 -> GABARAPL2 group
  PRKCQ -> GABARAPL2 group (indirect effect)
  ATG4A group (ATG4A, ATG4C, ATG4D, ATG4B) -> GABARAPL2 group
  CFLAR -| ATG3
  Phosphatidylethanolamine --- GABARAPL2 group
  GABARAPL2 group --- SQSTM1 group (SQSTM1, NBR1, OPTN, CALCOCO2, TAX1BP1, WDFY3, 132526263 [NBR1])
  SQSTM1 group --- UBA52 group (UBA52, UBB, UBC, 132524181 [RP-S27Ae])
  STX17 --- SNAP29
  SNAP29 --- VAMP8
  YKT6 --- SNAP29
  SNAP29 --- STX7
  GABARAPL2 group --- EPG5; PLEKHM1; VPS11 group (VPS11, VPS16, VPS18, VPS33A, VPS39, VPS41); BIRC6; GORASP2/GORASP1
  EPG5 --- RAB7A/RAB7B
  GORASP2/GORASP1 --- LAMP1/LAMP2
  VPS11 group --- RAB7A/RAB7B
  PLEKHM1 --- RAB7A/RAB7B

## Genes
  PIK3C3 (132532155): phosphatidylinositol 3-kinase [K00914; EC 2.7.1.137]
  PIK3CD (132515254): phosphatidylinositol-4,5-bisphosphate 3-kinase catalytic subunit alpha/beta/delta [K00922; EC 2.7.1.153]
  PIK3CB (132520904): phosphatidylinositol-4,5-bisphosphate 3-kinase catalytic subunit alpha/beta/delta [K00922; EC 2.7.1.153]
  PIK3CA (132521007): phosphatidylinositol-4,5-bisphosphate 3-kinase catalytic subunit alpha/beta/delta [K00922; EC 2.7.1.153]
  PTEN (132506928): (RefSeq) phosphatidylinositol 3,4,5-trisphosphate 3-phosphatase and dual-specificity protein phosphatase PTEN [K01110; EC 3.1.3.16, 3.1.3.48, 3.1.3.67]
  CTSB (132523916): cathepsin B [K01363; EC 3.4.22.1]
  CTSL (132522975): cathepsin L [K01365; EC 3.4.22.15]
  132523789: cathepsin L [K01365; EC 3.4.22.15]
  CTSD (132525512): cathepsin D [K01379; EC 3.4.23.5]
  BAD (132525683): Bcl-2-antagonist of cell death [K02158]
  BCL2 (132532330): (RefSeq) apoptosis regulator Bcl-2 isoform X1 [K02161]
  PIK3R3 (132514819): phosphoinositide-3-kinase regulatory subunit alpha/beta/delta [K02649]
  PIK3R1 (132516864): phosphoinositide-3-kinase regulatory subunit alpha/beta/delta [K02649]
  PIK3R2 (132517475): phosphoinositide-3-kinase regulatory subunit alpha/beta/delta [K02649]
  132518481: GTPase HRas [K02833]
  HRAS (132525489): GTPase HRas [K02833]
  UBA52 (132517493): ubiquitin-large subunit ribosomal protein L40e [K02927]
  132524181: ubiquitin-ribosomal protein eS31 fusion protein-like [K02977]
  TRAF6 (132525849): TNF receptor-associated factor 6 [K03175; EC 2.3.2.27]
  EIF2S1 (132515048): translation initiation factor 2 subunit 1 [K03237]
  PRKACB (132514668): protein kinase A [K04345; EC 2.7.11.11]
  PRKACA (132517583): protein kinase A [K04345; EC 2.7.11.11]
  RAF1 (132526780): RAF proto-oncogene serine/threonine-protein kinase [K04366; EC 2.7.11.1]
  MAP2K1 (132522244): mitogen-activated protein kinase kinase 1 [K04368; EC 2.7.12.2]
  MAP2K2 (132517752): mitogen-activated protein kinase kinase 2 [K04369; EC 2.7.12.2]
  MAPK3 (132504703): mitogen-activated protein kinase 1/3 [K04371; EC 2.7.11.24]
  MAPK1 (132532361): mitogen-activated protein kinase 1/3 [K04371; EC 2.7.11.24]
  PPP2CB (132512585): (RefSeq) serine/threonine-protein phosphatase 2A catalytic subunit beta isoform isoform X1 [K04382; EC 3.1.3.16]
  PPP2CA (132517065): (RefSeq) serine/threonine-protein phosphatase 2A catalytic subunit alpha isoform [K04382; EC 3.1.3.16]
  MAP3K7 (132530548): mitogen-activated protein kinase kinase kinase 7 [K04427; EC 2.7.11.25]
  MAPK8 (132507378): mitogen-activated protein kinase 8/9/10 (c-Jun N-terminal kinase) [K04440; EC 2.7.11.24]
  MAPK9 (132517357): mitogen-activated protein kinase 8/9/10 (c-Jun N-terminal kinase) [K04440; EC 2.7.11.24]
  MAPK10 (132519247): mitogen-activated protein kinase 8/9/10 (c-Jun N-terminal kinase) [K04440; EC 2.7.11.24]
  AKT3 (132508501): RAC serine/threonine-protein kinase [K04456; EC 2.7.11.1]
  AKT2 (132510312): RAC serine/threonine-protein kinase [K04456; EC 2.7.11.1]
  AKT1 (132520052): RAC serine/threonine-protein kinase [K04456; EC 2.7.11.1]
  INS (132526579): insulin [K04526]
  BCL2L1 (132506110): (RefSeq) bcl-2-like protein 1 isoform X1 [K04570]
  RPS6KB1 (132511685): ribosomal protein S6 kinase beta [K04688; EC 2.7.11.1]
  RPS6KB2 (132525571): ribosomal protein S6 kinase beta [K04688; EC 2.7.11.1]
  CFLAR (132522175): CASP8 and FADD-like apoptosis regulator [K04724]
  ITPR1 (132526831): (RefSeq) inositol 1,4,5-trisphosphate receptor type 1 [K04958]
  IGF1R (132523918): insulin-like growth factor 1 receptor [K05087; EC 2.7.10.1]
  TBK1 (132529282): TANK-binding kinase 1 [K05410; EC 2.7.11.10]
  PRKCD (132526921): novel protein kinase C delta type [K06068; EC 2.7.11.13]
  PDPK1 (132504990): 3-phosphoinositide dependent protein kinase-1 [K06276; EC 2.7.11.1]
  LAMP1 (132508947): lysosomal-associated membrane protein 1/2 [K06528]
  LAMP2 (132512892): lysosomal-associated membrane protein 1/2 [K06528]
  IRS2 (132508829): insulin receptor substrate 2 [K07187]
  PRKAA2 (132514743): 5'-AMP-activated protein kinase, catalytic alpha subunit [K07198; EC 2.7.11.31]
  PRKAA1 (132518866): 5'-AMP-activated protein kinase, catalytic alpha subunit [K07198; EC 2.7.11.31]
  MTOR (132515236): serine/threonine-protein kinase mTOR [K07203; EC 2.7.11.1]
  RPTOR (132510842): regulatory associated protein of mTOR [K07204]
  TSC1 (132523251): tuberous sclerosis 1 [K07206]
  TSC2 (132506371): (RefSeq) tuberin isoform X1 [K07207]
  RHEB (132524443): Ras homolog enriched in brain [K07208]
  132527839: Ras homolog enriched in brain [K07208]
  STK11 (132517837): serine/threonine-protein kinase 11 [K07298; EC 2.7.11.1]
  CAMKK2 (132532372): calcium/calmodulin-dependent protein kinase kinase 2 [K07359; EC 2.7.11.17]
  KRAS (132529771): GTPase KRas [K07827]
  NRAS (132514489): GTPase NRas [K07828]
  RRAS (132510244): Ras-related protein R-Ras [K07829]
  RRAS2 (132525987): Ras-related protein R-Ras2 [K07830]
  MRAS (132520914): Ras-related protein M-Ras [K07831]
  RAB1A (132531810): Ras-related protein Rab-1A [K07874]
  RAB7A (132526735): Ras-related protein Rab-7A [K07897; EC 3.6.5.2]
  RAB7B (132509188): Ras-related protein Rab-7B [K07898]
  RAB8A (132517421): Ras-related protein Rab-8A [K07901]
  RAB33B (132520045): Ras-related protein Rab-33B [K07920]
  RAB39B (132513637): Ras-related protein Rab-39B [K07925]
  MLST8 (132506443): target of rapamycin complex subunit LST8 [K08266]
  HIF1A (132515343): hypoxia-inducible factor 1 alpha [K08268]
  ULK2 (132510847): serine/threonine-protein kinase ULK2 [K08269; EC 2.7.11.1]
  DDIT4 (132507415): DNA-damage-inducible transcript 4 [K08270]
  ATG13 (132525822): autophagy-related protein 13 [K08331]
  PIK3R4 (132520948): phosphoinositide-3-kinase, regulatory subunit 4 [K08333; EC 2.7.11.1]
  BECN1 (132512038): beclin [K08334]
  BECN2 (132515719): beclin [K08334]
  ATG7 (132526787): ubiquitin-like modifier-activating enzyme ATG7 [K08337]
  ATG5 (132530684): autophagy-related protein 5 [K08339]
  GABARAPL2 (132510216): GABA(A) receptor-associated protein [K08341]
  GABARAP (132511607): GABA(A) receptor-associated protein [K08341]
  GABARAPL1 (132529868): GABA(A) receptor-associated protein [K08341]
  ATG4A (132513478): cysteine protease ATG4 [K08342; EC 3.4.22.-]
  ATG4C (132516152): cysteine protease ATG4 [K08342; EC 3.4.22.-]
  ATG4D (132517628): cysteine protease ATG4 [K08342; EC 3.4.22.-]
  ATG4B (132521948): cysteine protease ATG4 [K08342; EC 3.4.22.-]
  ATG3 (132521212): ubiquitin-like-conjugating enzyme ATG3 [K08343]
  STX7 (132530551): syntaxin 7 [K08488]
  STX17 (132523485): syntaxin 17 [K08491]
  SNAP29 (132503929): synaptosomal-associated protein 29 [K08509]
  VAMP8 (132531749): vesicle-associated membrane protein 8 [K08512]
  YKT6 (132524867): synaptobrevin homolog YKT6 [K08516]
  UBB (132510990): ubiquitin B/C [K08770]
  UBC (132532275): ubiquitin B/C [K08770]
  DAPK3 (132517757): death-associated protein kinase [K08803; EC 2.7.11.1]
  DAPK2 (132521827): death-associated protein kinase [K08803; EC 2.7.11.1]
  DAPK1 (132523768): death-associated protein kinase [K08803; EC 2.7.11.1]
  ERN1 (132510918): serine/threonine-protein kinase/endoribonuclease IRE1 [K08852; EC 2.7.11.1, 3.1.26.-]
  EIF2AK3 (132531037): eukaryotic translation initiation factor 2-alpha kinase 3 [K08860; EC 2.7.11.1]
  MAP1LC3A (132505773): microtubule-associated protein 1 light chain [K10435]
  MAP1LC3B (132509339): microtubule-associated protein 1 light chain [K10435]
  MAP1LC3C (132515721): microtubule-associated protein 1 light chain [K10435]
  BIRC6 (132531188): baculoviral IAP repeat-containing protein 6 (apollon) [K10586; EC 2.3.2.23]
  132511093: high mobility group protein B1-like [K10802]
  132520639: high mobility group protein B1-like [K10802]
  SH3GLB1 (132514652): (RefSeq) endophilin-B1 isoform X1 [K11248]
  TANK (132522347): TRAF family member-associated NF-kappa-B activator [K12650]
  SQSTM1 (132517361): sequestosome 1 [K14381]
  BNIP3 (132507501): BCL2/adenovirus E1B 19 kDa protein-interacting protein 3 [K15464]
  IRS1 (132522040): insulin receptor substrate 1 [K16172]
  AKT1S1 (132509913): proline-rich AKT1 substrate 1 [K16184]
  RRAGB (132513684): Ras-related GTP-binding protein A/B [K16185]
  RRAGA (132523657): Ras-related GTP-binding protein A/B [K16185]
  RRAGC (132514924): Ras-related GTP-binding protein C/D [K16186]
  RRAGD (132530568): Ras-related GTP-binding protein C/D [K16186]
  EIF2AK4 (132519085): eukaryotic translation initiation factor 2-alpha kinase 4 [K16196; EC 2.7.11.1]
  132504817: insulin receptor substrate 3 [K17445]
  IRS4 (132512890): insulin receptor substrate 4 [K17446]
  RB1CC1 (132508029): (RefSeq) RB1-inducible coiled-coil protein 1 isoform X1 [K17589]
  ZFYVE1 (132514729): (RefSeq) zinc finger FYVE domain-containing protein 1 [K17603]
  132520361: LOW QUALITY PROTEIN: zinc finger FYVE domain-containing protein 1-like [K17603]
  IGBP1 (132513459): (RefSeq) immunoglobulin-binding protein 1 [K17606]
  ATG10 (132516931): ubiquitin-like-conjugating enzyme ATG10 [K17888]
  ATG14 (132515901): beclin 1-associated autophagy-related key regulator [K17889]
  ATG16L1 (132522003): autophagy-related protein 16-1 [K17890]
  ATG2A (132525667): autophagy-related protein 2 [K17906]
  ATG2B (132528252): autophagy-related protein 2 [K17906]
  ATG9A (132522084): autophagy-related protein 9 [K17907]
  ATG9B (132524949): autophagy-related protein 9 [K17907]
  WIPI2 (132506118): autophagy-related protein 18 [K17908]
  WIPI1 (132511075): autophagy-related protein 18 [K17908]
  NBR1 (132512029): next to BRCA1 gene 1 protein [K17987]
  132526263: next to BRCA1 gene 1 protein [K17987]
  PRKCQ (132526077): novel protein kinase C theta type [K18052; EC 2.7.11.13]
  MTMR3 (132504358): (RefSeq) myotubularin-related protein 3 isoform X1 [K18082; EC 3.1.3.48, 3.1.3.64, 3.1.3.95]
  MTMR4 (132511094): (RefSeq) myotubularin-related protein 4 isoform X1 [K18082; EC 3.1.3.48, 3.1.3.64, 3.1.3.95]
  MTMR14 (132526817): (RefSeq) myotubularin-related protein 14 isoform X1 [K18086; EC 3.1.3.64, 3.1.3.95]
  RUBCN (132521126): run domain Beclin-1 interacting and cysteine-rich containing protein [K19330]
  ATG101 (132529535): autophagy-related protein 101 [K19730]
  OPTN (132527005): optineurin [K19946]
  VPS11 (132526369): vacuolar protein sorting-associated protein 11 [K20179]
  VPS16 (132504705): vacuolar protein sorting-associated protein 16 [K20180]
  VPS18 (132519590): vacuolar protein sorting-associated protein 18 [K20181]
  VPS33A (132532358): vacuolar protein sorting-associated protein 33A [K20182]
  VPS39 (132519809): Vam6/Vps39-like protein vacuolar protein sorting-associated protein 39 [K20183]
  VPS41 (132524840): vacuolar protein sorting-associated protein 41 [K20184]
  DEPTOR (132508259): DEP domain-containing mTOR-interacting protein [K20402]
  ATG16L2 (132526103): autophagy-related protein 16-2 [K20868]
  SUPT20H (132508532): transcription factor SPT20 homolog [K21245]
  132513985: transcription factor SPT20 homolog [K21245]
  NRBF2 (132507221): nuclear receptor-binding factor 2 [K21246]
  132508816: nuclear receptor-binding factor 2 [K21246]
  TP53INP2 (132505430): tumor protein p53-inducible nuclear protein 2 [K21247]
  VMP1 (132511293): vacuole membrane protein 1 [K21248]
  UVRAG (132526166): UV radiation resistance-associated gene protein [K21249]
  TAX1BP1 (132524675): Tax1-binding protein 1 [K21347]
  CALCOCO2 (132510809): calcium-binding and coiled-coil domain-containing protein 2 [K21348]
  ULK1 (132503971): serine/threonine-protein kinase ULK1 [K21357; EC 2.7.11.1]
  WDFY3 (132519733): WD repeat and FYVE domain-containing protein 3 [K22262]
  WDR45B (132511179): WD repeat-containing protein 45 [K22991]
  WDR45 (132514118): WD repeat-containing protein 45 [K22991]
  PLEKHM1 (132510791): pleckstrin homology domain-containing family M member 1 [K23282]
  C9orf72 (132523701): guanine nucleotide exchange protein C9orf72 [K23609]
  WDR41 (132516905): WD repeat-containing protein 41 [K23610]
  SMCR8 (132511762): guanine nucleotide exchange protein SMCR8 [K23611]
  EPG5 (132503905): ectopic P granules protein 5 [K23883]
  GORASP2 (132522310): Golgi reassembly-stacking protein [K26797]
  GORASP1 (132527103): Golgi reassembly-stacking protein [K26797]

Name of this pathway: Autophagy - animal - Lagenorhynchus albirostris (white-beaked dolphin)
KEGG pathway lalb04140
Class: Cellular Processes > Transport and catabolism
